LPS lipid A biosynthesis in Agrococcus carbonis

Class: Bacterial outer membrane biogenesis. Proteins placed by automatic annotation (unreviewed entries).

Member: UDP-N-acetylglucosamine diphosphorylase (EC 2.7.7.23); glucosamine-1-phosphate N-acetyltransferase (EC 2.3.1.157). Genes: glmU (SAMN04489719_0838, A0A1H1M275)
  N-acetyl-alpha-D-glucosamine 1-phosphate + UTP + H(+) = UDP-N-acetyl-alpha-D-glucosamine + diphosphate [RHEA:13509]
  alpha-D-glucosamine 1-phosphate + acetyl-CoA = N-acetyl-alpha-D-glucosamine 1-phosphate + CoA + H(+) [RHEA:13725]
